Clusters of the STRING functional association network
Organism: Aegilops tauschii

Mixed, incl. Ribosomal protein S9, bacterial/plastid, and Ribosomal protein S14, bacterial/plastid: A0A453AUC6 (Uncharacterized protein); A0A453EFN3 (Uncharacterized protein); A0A453GCQ3 (Ribosomal_S5_C domain-containing protein); A0A453I2L1 (Uncharacterized protein); A0A453JK90 (Ribosomal_S10 domain-containing protein)
Mixed, incl. Catabolite repression, and Nuclear Receptor transcription pathway: A0A453C3L9 (Ubiquitin carboxyl-terminal hydrolase); A0A453EPU1 (Uncharacterized protein); A0A453HHY6 (WD_REPEATS_REGION domain-containing protein); A0A453IZ97 (Uncharacterized protein); A0A453IZB9 (USP domain-containing protein); A0A453K7G4 (XS domain-containing protein); A0A453K7K7 (WD_REPEATS_REGION domain-containing protein); A0A453K817 (WD_REPEATS_REGION domain-containing protein); A0A453MBW0 (Uncharacterized protein); A0A453MCF4 (Uncharacterized protein); A0A453NWR3 (Ubiquitin carboxyl-terminal hydrolase); A0A453QTY0 (Ubiquitin carboxyl-terminal hydrolase); A0A453T8Y1 (Uncharacterized protein)
Mixed, incl. Catabolite repression, and Negative regulation of meiotic nuclear division: A0A453C3L9 (Ubiquitin carboxyl-terminal hydrolase); A0A453EPU1 (Uncharacterized protein); A0A453IZ97 (Uncharacterized protein); A0A453K7G4 (XS domain-containing protein); A0A453K7K7 (WD_REPEATS_REGION domain-containing protein); A0A453K817 (WD_REPEATS_REGION domain-containing protein); A0A453MCF4 (Uncharacterized protein); A0A453NWR3 (Ubiquitin carboxyl-terminal hydrolase)
ABC transporter A, and Single myb histone 1-6: A0A452ZVR0 (Uncharacterized protein); A0A453F9C9 (Uncharacterized protein); A0A453J9E1 (ABC transporter domain-containing protein); A0A453NRF2 (ABC transporter domain-containing protein); A0A453RB44 (Uncharacterized protein); A0A453SBT9 (ABC transporter domain-containing protein)
Basal transcription factors, and Regulation of TP53 Activity through Acetylation: A0A452XFT7 (FAR1 domain-containing protein); A0A452XTD4 (SWIM-type domain-containing protein); A0A452ZGF9 (SWIM-type domain-containing protein); A0A452ZIF7 (SWIM-type domain-containing protein); A0A452ZPR8 (SANT domain-containing protein); A0A453A2T0 (Uncharacterized protein); A0A453ACS1 (MRG domain-containing protein); A0A453ALM9 (MULE domain-containing protein); A0A453ANT0 (Uncharacterized protein); A0A453ATG3 (Uncharacterized protein); A0A453B187 (Histone acetyltransferase); A0A453BEM3 (Bromo domain-containing protein); A0A453C9P1 (SWIM-type domain-containing protein); A0A453CHV3 (MULE domain-containing protein); A0A453D648 (FAR1 domain-containing protein); A0A453DAE7 (SWIM-type domain-containing protein); A0A453DAP6 (Uncharacterized protein); A0A453DDN4 (Uncharacterized protein); A0A453DDS3 (RNase H domain-containing protein); A0A453DU42 (RuvB-like helicase); A0A453DY73 (Uncharacterized protein); A0A453E3T6 (AP2/ERF domain-containing protein); A0A453E810 (Uncharacterized protein); A0A453EKU1 (FAR1 domain-containing protein); A0A453GLU9 (SWIM-type domain-containing protein); A0A453H0V1 (SWIM-type domain-containing protein); A0A453HPJ4 (SWIM-type domain-containing protein); A0A453HXH3 (Uncharacterized protein); A0A453I699 (Bromo domain-containing protein); A0A453IA53 (MULE domain-containing protein); A0A453IZ52 (PHD finger protein ING); A0A453J2L5 (Bromo domain-containing protein); A0A453JJ47 (FAR1 domain-containing protein); A0A453KE35 (Uncharacterized protein); A0A453KJV2 (Enhancer of polycomb-like protein); A0A453LHR6 (SWIM-type domain-containing protein); A0A453LK62 (Bromo domain-containing protein); A0A453LT15 (PHD finger protein ING); A0A453LZU4 (Uncharacterized protein); A0A453M605 (FAR1 domain-containing protein); A0A453MNU5 (Enhancer of polycomb-like protein); A0A453MVQ8 (SWIM-type domain-containing protein); A0A453NVK3 (SWIM-type domain-containing protein); A0A453P575 (Uncharacterized protein); A0A453P7J8 (Uncharacterized protein); A0A453PD92 (Uncharacterized protein); A0A453PKX4 (BCNT-C domain-containing protein); A0A453PQC0 (FAR1 domain-containing protein); A0A453PQU9 (SWIM-type domain-containing protein); A0A453QJV8 (Uncharacterized protein); A0A453R316 (Uncharacterized protein); A0A453S4N9 (YL1_C domain-containing protein); A0A453SCE0 (SWIM-type domain-containing protein); A0A453SHF7 (Uncharacterized protein); A0A453SK48 (FAR1 domain-containing protein); A0A453TAK8 (Uncharacterized protein)
Basal transcription factors, and Regulation of TP53 Activity through Acetylation: A0A452XFT7 (FAR1 domain-containing protein); A0A452XTD4 (SWIM-type domain-containing protein); A0A452ZGF9 (SWIM-type domain-containing protein); A0A452ZIF7 (SWIM-type domain-containing protein); A0A452ZPR8 (SANT domain-containing protein); A0A453A2T0 (Uncharacterized protein); A0A453ACS1 (MRG domain-containing protein); A0A453ALM9 (MULE domain-containing protein); A0A453ANT0 (Uncharacterized protein); A0A453ATG3 (Uncharacterized protein); A0A453B187 (Histone acetyltransferase); A0A453BEM3 (Bromo domain-containing protein); A0A453C9P1 (SWIM-type domain-containing protein); A0A453D648 (FAR1 domain-containing protein); A0A453DAE7 (SWIM-type domain-containing protein); A0A453DAP6 (Uncharacterized protein); A0A453DDN4 (Uncharacterized protein); A0A453DU42 (RuvB-like helicase); A0A453DY73 (Uncharacterized protein); A0A453E3T6 (AP2/ERF domain-containing protein); A0A453E810 (Uncharacterized protein); A0A453GLU9 (SWIM-type domain-containing protein); A0A453H0V1 (SWIM-type domain-containing protein); A0A453HPJ4 (SWIM-type domain-containing protein); A0A453HXH3 (Uncharacterized protein); A0A453I699 (Bromo domain-containing protein); A0A453IA53 (MULE domain-containing protein); A0A453IZ52 (PHD finger protein ING); A0A453J2L5 (Bromo domain-containing protein); A0A453JJ47 (FAR1 domain-containing protein); A0A453KE35 (Uncharacterized protein); A0A453KJV2 (Enhancer of polycomb-like protein); A0A453LHR6 (SWIM-type domain-containing protein); A0A453LK62 (Bromo domain-containing protein); A0A453LT15 (PHD finger protein ING); A0A453LZU4 (Uncharacterized protein); A0A453M605 (FAR1 domain-containing protein); A0A453MNU5 (Enhancer of polycomb-like protein); A0A453MVQ8 (SWIM-type domain-containing protein); A0A453NVK3 (SWIM-type domain-containing protein); A0A453P575 (Uncharacterized protein); A0A453P7J8 (Uncharacterized protein); A0A453PD92 (Uncharacterized protein); A0A453PKX4 (BCNT-C domain-containing protein); A0A453PQC0 (FAR1 domain-containing protein); A0A453QJV8 (Uncharacterized protein); A0A453R316 (Uncharacterized protein); A0A453S4N9 (YL1_C domain-containing protein); A0A453SHF7 (Uncharacterized protein); A0A453SK48 (FAR1 domain-containing protein); A0A453TAK8 (Uncharacterized protein)
Mixed, incl. Swr1 complex, and FHY3/FAR1 family: A0A452XTD4 (SWIM-type domain-containing protein); A0A452ZGF9 (SWIM-type domain-containing protein); A0A452ZPR8 (SANT domain-containing protein); A0A453A2T0 (Uncharacterized protein); A0A453ACS1 (MRG domain-containing protein); A0A453ALM9 (MULE domain-containing protein); A0A453ANT0 (Uncharacterized protein); A0A453ATG3 (Uncharacterized protein); A0A453B187 (Histone acetyltransferase); A0A453C9P1 (SWIM-type domain-containing protein); A0A453DAE7 (SWIM-type domain-containing protein); A0A453DU42 (RuvB-like helicase); A0A453DY73 (Uncharacterized protein); A0A453E3T6 (AP2/ERF domain-containing protein); A0A453E810 (Uncharacterized protein); A0A453GLU9 (SWIM-type domain-containing protein); A0A453HPJ4 (SWIM-type domain-containing protein); A0A453HXH3 (Uncharacterized protein); A0A453IZ52 (PHD finger protein ING); A0A453J2L5 (Bromo domain-containing protein); A0A453KE35 (Uncharacterized protein); A0A453KJV2 (Enhancer of polycomb-like protein); A0A453LHR6 (SWIM-type domain-containing protein); A0A453LT15 (PHD finger protein ING); A0A453LZU4 (Uncharacterized protein); A0A453MNU5 (Enhancer of polycomb-like protein); A0A453MVQ8 (SWIM-type domain-containing protein); A0A453NVK3 (SWIM-type domain-containing protein); A0A453P575 (Uncharacterized protein); A0A453PD92 (Uncharacterized protein); A0A453PKX4 (BCNT-C domain-containing protein); A0A453QJV8 (Uncharacterized protein); A0A453R316 (Uncharacterized protein); A0A453S4N9 (YL1_C domain-containing protein); A0A453SHF7 (Uncharacterized protein); A0A453SK48 (FAR1 domain-containing protein); A0A453TAK8 (Uncharacterized protein)
Mixed, incl. Swr1 complex, and NuA4 histone acetyltransferase complex: A0A452ZGF9 (SWIM-type domain-containing protein); A0A452ZPR8 (SANT domain-containing protein); A0A453A2T0 (Uncharacterized protein); A0A453ACS1 (MRG domain-containing protein); A0A453ALM9 (MULE domain-containing protein); A0A453ANT0 (Uncharacterized protein); A0A453ATG3 (Uncharacterized protein); A0A453B187 (Histone acetyltransferase); A0A453C9P1 (SWIM-type domain-containing protein); A0A453DU42 (RuvB-like helicase); A0A453DY73 (Uncharacterized protein); A0A453E3T6 (AP2/ERF domain-containing protein); A0A453E810 (Uncharacterized protein); A0A453GLU9 (SWIM-type domain-containing protein); A0A453HXH3 (Uncharacterized protein); A0A453IZ52 (PHD finger protein ING); A0A453J2L5 (Bromo domain-containing protein); A0A453KE35 (Uncharacterized protein); A0A453KJV2 (Enhancer of polycomb-like protein); A0A453LHR6 (SWIM-type domain-containing protein); A0A453LT15 (PHD finger protein ING); A0A453MNU5 (Enhancer of polycomb-like protein); A0A453MVQ8 (SWIM-type domain-containing protein); A0A453NVK3 (SWIM-type domain-containing protein); A0A453P575 (Uncharacterized protein); A0A453PD92 (Uncharacterized protein); A0A453PKX4 (BCNT-C domain-containing protein); A0A453QJV8 (Uncharacterized protein); A0A453S4N9 (YL1_C domain-containing protein); A0A453SHF7 (Uncharacterized protein); A0A453SK48 (FAR1 domain-containing protein); A0A453TAK8 (Uncharacterized protein)
Mixed, incl. Swr1 complex, and NuA4 histone acetyltransferase complex: A0A452ZPR8 (SANT domain-containing protein); A0A453ACS1 (MRG domain-containing protein); A0A453ALM9 (MULE domain-containing protein); A0A453ANT0 (Uncharacterized protein); A0A453ATG3 (Uncharacterized protein); A0A453B187 (Histone acetyltransferase); A0A453DU42 (RuvB-like helicase); A0A453DY73 (Uncharacterized protein); A0A453E3T6 (AP2/ERF domain-containing protein); A0A453GLU9 (SWIM-type domain-containing protein); A0A453IZ52 (PHD finger protein ING); A0A453J2L5 (Bromo domain-containing protein); A0A453KE35 (Uncharacterized protein); A0A453KJV2 (Enhancer of polycomb-like protein); A0A453LHR6 (SWIM-type domain-containing protein); A0A453LT15 (PHD finger protein ING); A0A453MNU5 (Enhancer of polycomb-like protein); A0A453MVQ8 (SWIM-type domain-containing protein); A0A453NVK3 (SWIM-type domain-containing protein); A0A453P575 (Uncharacterized protein); A0A453PD92 (Uncharacterized protein); A0A453PKX4 (BCNT-C domain-containing protein); A0A453QJV8 (Uncharacterized protein); A0A453S4N9 (YL1_C domain-containing protein); A0A453SHF7 (Uncharacterized protein); A0A453SK48 (FAR1 domain-containing protein); A0A453TAK8 (Uncharacterized protein)
Mixed, incl. Swr1 complex, and ING family: A0A452ZPR8 (SANT domain-containing protein); A0A453ACS1 (MRG domain-containing protein); A0A453ALM9 (MULE domain-containing protein); A0A453ANT0 (Uncharacterized protein); A0A453ATG3 (Uncharacterized protein); A0A453B187 (Histone acetyltransferase); A0A453DU42 (RuvB-like helicase); A0A453DY73 (Uncharacterized protein); A0A453E3T6 (AP2/ERF domain-containing protein); A0A453GLU9 (SWIM-type domain-containing protein); A0A453IZ52 (PHD finger protein ING); A0A453KE35 (Uncharacterized protein); A0A453KJV2 (Enhancer of polycomb-like protein); A0A453LT15 (PHD finger protein ING); A0A453MNU5 (Enhancer of polycomb-like protein); A0A453NVK3 (SWIM-type domain-containing protein); A0A453PD92 (Uncharacterized protein); A0A453PKX4 (BCNT-C domain-containing protein); A0A453QJV8 (Uncharacterized protein); A0A453S4N9 (YL1_C domain-containing protein); A0A453SHF7 (Uncharacterized protein); A0A453TAK8 (Uncharacterized protein)
Mixed, incl. Swr1 complex, and RNA binding activity-knot of a chromodomain: A0A452ZPR8 (SANT domain-containing protein); A0A453ACS1 (MRG domain-containing protein); A0A453ANT0 (Uncharacterized protein); A0A453ATG3 (Uncharacterized protein); A0A453B187 (Histone acetyltransferase); A0A453DU42 (RuvB-like helicase); A0A453DY73 (Uncharacterized protein); A0A453E3T6 (AP2/ERF domain-containing protein); A0A453KE35 (Uncharacterized protein); A0A453KJV2 (Enhancer of polycomb-like protein); A0A453MNU5 (Enhancer of polycomb-like protein); A0A453PD92 (Uncharacterized protein); A0A453PKX4 (BCNT-C domain-containing protein); A0A453QJV8 (Uncharacterized protein); A0A453S4N9 (YL1_C domain-containing protein); A0A453SHF7 (Uncharacterized protein); A0A453TAK8 (Uncharacterized protein)
Mixed, incl. Swr1 complex, and RNA binding activity-knot of a chromodomain: A0A452ZPR8 (SANT domain-containing protein); A0A453ACS1 (MRG domain-containing protein); A0A453B187 (Histone acetyltransferase); A0A453DU42 (RuvB-like helicase); A0A453KJV2 (Enhancer of polycomb-like protein); A0A453MNU5 (Enhancer of polycomb-like protein); A0A453PD92 (Uncharacterized protein); A0A453QJV8 (Uncharacterized protein); A0A453S4N9 (YL1_C domain-containing protein); A0A453SHF7 (Uncharacterized protein); A0A453TAK8 (Uncharacterized protein)
RNA binding activity-knot of a chromodomain, and Histone H2A acetylation: A0A452ZPR8 (SANT domain-containing protein); A0A453ACS1 (MRG domain-containing protein); A0A453B187 (Histone acetyltransferase); A0A453KJV2 (Enhancer of polycomb-like protein); A0A453PD92 (Uncharacterized protein)
Mixed, incl. EFG, domain V, and Ribosomal protein S3, bacterial-type: A0A452XER3 (Ribosomal_L2 domain-containing protein); A0A452YMF3 (Ribosomal_S3_C domain-containing protein); A0A453B1B4 (Ribosomal_L12 domain-containing protein); A0A453BJT1 (Ribosomal_L16 domain-containing protein); A0A453S9H6 (Elongation factor G, mitochondrial)
SWI/SNF complex, and FAR1 DNA binding domain: A0A452XFT7 (FAR1 domain-containing protein); A0A453BEM3 (Bromo domain-containing protein); A0A453DAP6 (Uncharacterized protein); A0A453LK62 (Bromo domain-containing protein); A0A453M605 (FAR1 domain-containing protein); A0A453PQC0 (FAR1 domain-containing protein)
Mixed, incl. Nucleoside diphosphate kinase, and Ribosomal protein S12, bacterial-type: A0A452XDZ7 (30S ribosomal protein S15); A0A452YAA7 (Uncharacterized protein); A0A453A5I9 (Nucleoside diphosphate kinase); A0A453GAQ2 (Uncharacterized protein); A0A453N531 (Uncharacterized protein)
Nuclear Envelope Breakdown, and Nuclear pore cytoplasmic filaments: A0A452XMV5 (WD_REPEATS_REGION domain-containing protein); A0A452XQT0 (Uncharacterized protein); A0A452XQW0 (Uncharacterized protein); A0A452XR34 (Nuclear pore complex protein); A0A452XU06 (Peptidase S59 domain-containing protein); A0A452Y899 (Uncharacterized protein); A0A452YVX2 (Uncharacterized protein); A0A452YWZ3 (RanBD1 domain-containing protein); A0A452YX52 (RanBD1 domain-containing protein); A0A452ZKN0 (RRM Nup35-type domain-containing protein); A0A452ZZB2 (Uncharacterized protein); A0A453B3V6 (Exportin-T); A0A453BIA6 (GRIP domain-containing protein); A0A453BKX8 (Nup54 domain-containing protein); A0A453BUH4 (Uncharacterized protein); A0A453C6I5 (Uncharacterized protein); A0A453CSS9 (Uncharacterized protein); A0A453D444 (WD_REPEATS_REGION domain-containing protein); A0A453DG18 (RanBD1 domain-containing protein); A0A453E719 (Uncharacterized protein); A0A453ED68 (Nuclear pore complex protein NUP35); A0A453EHC0 (Peptidyl-prolyl cis-trans isomerase); A0A453ELT6 (Peptidase S59 domain-containing protein); A0A453EWE8 (Xpo1 domain-containing protein); A0A453F2I0 (WD_REPEATS_REGION domain-containing protein); A0A453F3L5 (WD_REPEATS_REGION domain-containing protein); A0A453FEZ8 (Nuclear pore complex protein Nup85); A0A453FF82 (RRM Nup35-type domain-containing protein); A0A453FYF8 (Nsp1_C domain-containing protein); A0A453G5S9 (WPP domain-containing protein); A0A453GZ57 (Peptidyl-prolyl cis-trans isomerase); A0A453HRV4 (Peptidase S59 domain-containing protein); A0A453I1E8 (Nuclear pore protein); A0A453ILE5 (Uncharacterized protein); A0A453IVT2 (Peptidase S59 domain-containing protein); A0A453JUB5 (Uncharacterized protein); A0A453JY57 (Uncharacterized protein); A0A453K6H3 (Uncharacterized protein); A0A453KBQ8 (ANAPC4_WD40 domain-containing protein); A0A453KNK1 (Uncharacterized protein); A0A453L4Y1 (Uncharacterized protein); A0A453L8X6 (Uncharacterized protein); A0A453LNX0 (Uncharacterized protein); A0A453LPI4 (Uncharacterized protein); A0A453M0B8 (Uncharacterized protein); A0A453MSR7 (RRM Nup35-type domain-containing protein); A0A453NA68 (DUF5311 domain-containing protein); A0A453NR49 (Uncharacterized protein); A0A453P0M2 (Uncharacterized protein); A0A453PEE9 (Uncharacterized protein); A0A453PKT7 (TPR_MLP1_2 domain-containing protein); A0A453QZP1 (Uncharacterized protein)
Nuclear Envelope Breakdown: A0A452XMV5 (WD_REPEATS_REGION domain-containing protein); A0A452XQT0 (Uncharacterized protein); A0A452XQW0 (Uncharacterized protein); A0A452XR34 (Nuclear pore complex protein); A0A452XU06 (Peptidase S59 domain-containing protein); A0A452Y899 (Uncharacterized protein); A0A452YVX2 (Uncharacterized protein); A0A452YWZ3 (RanBD1 domain-containing protein); A0A452ZKN0 (RRM Nup35-type domain-containing protein); A0A453BIA6 (GRIP domain-containing protein); A0A453BKX8 (Nup54 domain-containing protein); A0A453BUH4 (Uncharacterized protein); A0A453C6I5 (Uncharacterized protein); A0A453CSS9 (Uncharacterized protein); A0A453D444 (WD_REPEATS_REGION domain-containing protein); A0A453DG18 (RanBD1 domain-containing protein); A0A453E719 (Uncharacterized protein); A0A453ED68 (Nuclear pore complex protein NUP35); A0A453ELT6 (Peptidase S59 domain-containing protein); A0A453F2I0 (WD_REPEATS_REGION domain-containing protein); A0A453F3L5 (WD_REPEATS_REGION domain-containing protein); A0A453FEZ8 (Nuclear pore complex protein Nup85); A0A453FF82 (RRM Nup35-type domain-containing protein); A0A453FYF8 (Nsp1_C domain-containing protein); A0A453GZ57 (Peptidyl-prolyl cis-trans isomerase); A0A453HRV4 (Peptidase S59 domain-containing protein); A0A453I1E8 (Nuclear pore protein); A0A453ILE5 (Uncharacterized protein); A0A453IVT2 (Peptidase S59 domain-containing protein); A0A453JUB5 (Uncharacterized protein); A0A453JY57 (Uncharacterized protein); A0A453K6H3 (Uncharacterized protein); A0A453KBQ8 (ANAPC4_WD40 domain-containing protein); A0A453L8X6 (Uncharacterized protein); A0A453LNX0 (Uncharacterized protein); A0A453LPI4 (Uncharacterized protein); A0A453M0B8 (Uncharacterized protein); A0A453MSR7 (RRM Nup35-type domain-containing protein); A0A453NA68 (DUF5311 domain-containing protein); A0A453NR49 (Uncharacterized protein); A0A453P0M2 (Uncharacterized protein); A0A453PKT7 (TPR_MLP1_2 domain-containing protein); A0A453QZP1 (Uncharacterized protein)
Nuclear Envelope Breakdown: A0A452XMV5 (WD_REPEATS_REGION domain-containing protein); A0A452XQT0 (Uncharacterized protein); A0A452XR34 (Nuclear pore complex protein); A0A452XU06 (Peptidase S59 domain-containing protein); A0A452Y899 (Uncharacterized protein); A0A452YVX2 (Uncharacterized protein); A0A452YWZ3 (RanBD1 domain-containing protein); A0A452ZKN0 (RRM Nup35-type domain-containing protein); A0A453BIA6 (GRIP domain-containing protein); A0A453BKX8 (Nup54 domain-containing protein); A0A453C6I5 (Uncharacterized protein); A0A453CSS9 (Uncharacterized protein); A0A453D444 (WD_REPEATS_REGION domain-containing protein); A0A453DG18 (RanBD1 domain-containing protein); A0A453ED68 (Nuclear pore complex protein NUP35); A0A453ELT6 (Peptidase S59 domain-containing protein); A0A453F2I0 (WD_REPEATS_REGION domain-containing protein); A0A453F3L5 (WD_REPEATS_REGION domain-containing protein); A0A453FEZ8 (Nuclear pore complex protein Nup85); A0A453FYF8 (Nsp1_C domain-containing protein); A0A453GZ57 (Peptidyl-prolyl cis-trans isomerase); A0A453HRV4 (Peptidase S59 domain-containing protein); A0A453I1E8 (Nuclear pore protein); A0A453ILE5 (Uncharacterized protein); A0A453IVT2 (Peptidase S59 domain-containing protein); A0A453JY57 (Uncharacterized protein); A0A453K6H3 (Uncharacterized protein); A0A453KBQ8 (ANAPC4_WD40 domain-containing protein); A0A453LNX0 (Uncharacterized protein); A0A453LPI4 (Uncharacterized protein); A0A453MSR7 (RRM Nup35-type domain-containing protein); A0A453NA68 (DUF5311 domain-containing protein); A0A453NR49 (Uncharacterized protein); A0A453P0M2 (Uncharacterized protein); A0A453QZP1 (Uncharacterized protein)
Nuclear Envelope Breakdown: A0A452XMV5 (WD_REPEATS_REGION domain-containing protein); A0A452XQT0 (Uncharacterized protein); A0A452XR34 (Nuclear pore complex protein); A0A452XU06 (Peptidase S59 domain-containing protein); A0A452Y899 (Uncharacterized protein); A0A452YWZ3 (RanBD1 domain-containing protein); A0A452ZKN0 (RRM Nup35-type domain-containing protein); A0A453BIA6 (GRIP domain-containing protein); A0A453BKX8 (Nup54 domain-containing protein); A0A453CSS9 (Uncharacterized protein); A0A453D444 (WD_REPEATS_REGION domain-containing protein); A0A453DG18 (RanBD1 domain-containing protein); A0A453ED68 (Nuclear pore complex protein NUP35); A0A453ELT6 (Peptidase S59 domain-containing protein); A0A453F2I0 (WD_REPEATS_REGION domain-containing protein); A0A453FEZ8 (Nuclear pore complex protein Nup85); A0A453FYF8 (Nsp1_C domain-containing protein); A0A453GZ57 (Peptidyl-prolyl cis-trans isomerase); A0A453I1E8 (Nuclear pore protein); A0A453ILE5 (Uncharacterized protein); A0A453IVT2 (Peptidase S59 domain-containing protein); A0A453JY57 (Uncharacterized protein); A0A453K6H3 (Uncharacterized protein); A0A453KBQ8 (ANAPC4_WD40 domain-containing protein); A0A453LNX0 (Uncharacterized protein); A0A453LPI4 (Uncharacterized protein); A0A453MSR7 (RRM Nup35-type domain-containing protein); A0A453NA68 (DUF5311 domain-containing protein); A0A453NR49 (Uncharacterized protein); A0A453QZP1 (Uncharacterized protein)
Nuclear Envelope Breakdown: A0A452XR34 (Nuclear pore complex protein); A0A452XU06 (Peptidase S59 domain-containing protein); A0A452Y899 (Uncharacterized protein); A0A452YWZ3 (RanBD1 domain-containing protein); A0A452ZKN0 (RRM Nup35-type domain-containing protein); A0A453BIA6 (GRIP domain-containing protein); A0A453BKX8 (Nup54 domain-containing protein); A0A453CSS9 (Uncharacterized protein); A0A453D444 (WD_REPEATS_REGION domain-containing protein); A0A453ED68 (Nuclear pore complex protein NUP35); A0A453F2I0 (WD_REPEATS_REGION domain-containing protein); A0A453FEZ8 (Nuclear pore complex protein Nup85); A0A453FYF8 (Nsp1_C domain-containing protein); A0A453I1E8 (Nuclear pore protein); A0A453ILE5 (Uncharacterized protein); A0A453IVT2 (Peptidase S59 domain-containing protein); A0A453JY57 (Uncharacterized protein); A0A453K6H3 (Uncharacterized protein); A0A453KBQ8 (ANAPC4_WD40 domain-containing protein); A0A453LNX0 (Uncharacterized protein); A0A453LPI4 (Uncharacterized protein); A0A453MSR7 (RRM Nup35-type domain-containing protein); A0A453NA68 (DUF5311 domain-containing protein); A0A453NR49 (Uncharacterized protein); A0A453QZP1 (Uncharacterized protein)
SUMOylation of SUMOylation proteins: A0A452XR34 (Nuclear pore complex protein); A0A453BIA6 (GRIP domain-containing protein); A0A453BKX8 (Nup54 domain-containing protein); A0A453CSS9 (Uncharacterized protein); A0A453D444 (WD_REPEATS_REGION domain-containing protein); A0A453ED68 (Nuclear pore complex protein NUP35); A0A453F2I0 (WD_REPEATS_REGION domain-containing protein); A0A453FEZ8 (Nuclear pore complex protein Nup85); A0A453FYF8 (Nsp1_C domain-containing protein); A0A453I1E8 (Nuclear pore protein); A0A453ILE5 (Uncharacterized protein); A0A453IVT2 (Peptidase S59 domain-containing protein); A0A453KBQ8 (ANAPC4_WD40 domain-containing protein); A0A453LNX0 (Uncharacterized protein); A0A453NR49 (Uncharacterized protein); A0A453QZP1 (Uncharacterized protein)
SUMOylation of SUMOylation proteins: A0A452XR34 (Nuclear pore complex protein); A0A453BKX8 (Nup54 domain-containing protein); A0A453CSS9 (Uncharacterized protein); A0A453F2I0 (WD_REPEATS_REGION domain-containing protein); A0A453FEZ8 (Nuclear pore complex protein Nup85); A0A453FYF8 (Nsp1_C domain-containing protein); A0A453I1E8 (Nuclear pore protein); A0A453ILE5 (Uncharacterized protein); A0A453KBQ8 (ANAPC4_WD40 domain-containing protein); A0A453NR49 (Uncharacterized protein); A0A453QZP1 (Uncharacterized protein)
